Pyruvate oxidation in Tepidimonas taiwanensis LMG 22826

Genome GCF_020162115.1 (Betaproteobacteria); 3 of 10 orthologous groups present.

- AceF, Pyruvate/2-oxoglutarate dehydrogenase complex, dihydrolipoamide acyltransferase (E2) component (COG0508; EC 2.3.1.12): LCC91_RS05405 (WP_043702548.1, 422 aa), LCC91_RS05740 (WP_143897786.1, 657 aa), LCC91_RS05745 (WP_043703519.1, 491 aa)
- PorG, Pyruvate:ferredoxin oxidoreductase or related 2-oxoacid:ferredoxin oxidoreductase, gamma subunit (COG1014; EC 1.2.7.1): LCC91_RS12885 (WP_043700297.1, 1212 aa)
- AceE, Pyruvate dehydrogenase complex, dehydrogenase (E1) component (COG2609; EC 1.2.4.1): LCC91_RS05750 (WP_143897788.1, 905 aa)
Not found in this genome: AcoB (COG0022), PorA (COG0674), PorB (COG1013), AcoA (COG1071), PorD (COG1144), PflD (COG1882), PDC1 (COG3961)
